AMP biosynthesis via salvage pathway in Methanococcus voltae A3

Class: Purine metabolism. Proteins placed by automatic annotation (unreviewed entries).

Sub-pathway: AMP from adenine
Step 1 of 1: adenine phosphoribosyltransferase (EC 2.4.2.7). Genes: apt (Mvol_0959, D7DU06)
  AMP + diphosphate = 5-phospho-alpha-D-ribose 1-diphosphate + adenine [RHEA:16609]
